One subsystem of Gut microbiome atlas model msp_1106, a genome-scale metabolic model of unclassified Prevotella (metagenomic species pangenome msp_1106): 14 reactions.
The model file names no subsystems; reactions are grouped by the subsystem or pathway that their identifiers have in BiGG, VMH, KEGG or MetaCyc, so a group may be only a fragment of its pathway.

- H2O + Phosphoenolpyruvate + D-Arabinose5-phosphate → Phosphate + H+ + 3-Deoxy-D-manno-octulosonate8-phosphate in the cytosol. 2-Dehydro-3-deoxy-D-octonate-8-phosphate (EC 2.5.1.55, 4.1.2.16), no gene assigned.
- H2O + 3-Deoxy-D-manno-octulosonate8-phosphate → Phosphate + H+ + KDO in the cytosol. 3-Deoxy-D-manno-octulosonate-8-phosphate 8-phosphohydrolase (EC 3.1.3.45), no gene assigned.
- CTP + KDO → PPi + CMP-KDO in the cytosol. CTP:3-deoxy-D-manno-octulosonate cytidylyltransferase (EC 2.7.7.38), no gene assigned.
- CMP-KDO + Lipid IV(A) ⇌ CMP + KDO-lipid IV(A) in the cytosol. 3-deoxy-D-manno-octulosonic acid transferase (EC 2.-.-.-), no gene assigned.
- CMP-KDO + KDO-lipid IV(A) ⇌ CMP + kdo2-lipid iva in the cytosol. 3-deoxy-D-manno-octulosonic acid transferase (EC 2.-.-.-), no gene assigned.
- kdo2-lipid iva + Dodecanoyl-ACP → Lauroyl-KDO2-lipid IV(A) + ACP in the cytosol. Endotoxin Synthesis (lauroyl transferase) (EC 2.3.1.-), no gene assigned.
- Sedoheptulose7-phosphate ⇌ D-Glycero-D-manno-heptose7-phosphate in the cytosol. sedoheptulose 7-phosphate isomerase (EC 5.-.-.-), no gene assigned.
- H2O + D-Glycero-D-manno-heptose1-7-bisphosphate → Phosphate + H+ + D-Glycero-D-manno-heptose1-phosphate in the cytosol. D-glycero-D-manno-heptose 1,7-bisphosphate phosphatase (EC 3.1.-.-), no gene assigned.
- UDP-N-acetylglucosamine + HMA → UDP-3-O-(beta-hydroxymyristoyl)-N-acetylglucosamine + ACP in the cytosol. (R)-3-Hydroxytetradecanoly-[acyl-carrier-protein]:UDP-N-acetyl- (EC 2.3.1.129), no gene assigned.
- H2O + UDP-3-O-(beta-hydroxymyristoyl)-N-acetylglucosamine → Acetate + UDP-3-O-(beta-hydroxymyristoyl)-D-glucosamine in the cytosol. UDP-3-O-acetylglucosamine deacetylase (EC 3.5.1.-), no gene assigned.
- UDP-3-O-(beta-hydroxymyristoyl)-D-glucosamine + HMA → H+ + UDP-2,3-bis(3-hydroxytetradecanoyl)glucosamine + ACP in the cytosol. UDP-3-O-(3-hydroxymyristoyl)glucosamine acyltransferase (EC 2.3.1.-), no gene assigned.
- H2O + UDP-2,3-bis(3-hydroxytetradecanoyl)glucosamine → UMP + Lipid X in the cytosol. UDP-2,3-bis(3-hydroxytetradecanoyl)glucosamine diphosphatase (EC 3.6.1.-), no gene assigned.
- UDP-2,3-bis(3-hydroxytetradecanoyl)glucosamine + Lipid X ⇌ UDP + Lipid A disaccharide in the cytosol. UDP-2,3-bis(3-hydroxytetradecanoyl)-beta-D-glucosamine:2,3-bis-(3- (EC 2.4.1.182), no gene assigned.
- ATP + Lipid A disaccharide → ADP + Lipid IV(A) in the cytosol. ATP:2,3,2',3'-tetrakis(3-hydroxytetradecanoyl)-D-glucosaminyl-beta- (EC 2.7.1.130), no gene assigned.

Subsystem: Lipopolysaccharide biosynthesis